Gorai.009G285000 targets
Gossypium raimondii, PlantRegMap

Method: promoter scan with the factor's binding motif, no further support

Genes with the motif in their promoter (492):
Gorai.001G012100 Gorai.001G014300 Gorai.001G016300 Gorai.001G034200 Gorai.001G041600 Gorai.001G051000 Gorai.001G066900 Gorai.001G073800 Gorai.001G103900 Gorai.001G110600 Gorai.001G121400 Gorai.001G124500 Gorai.001G125300 Gorai.001G143400 Gorai.001G149900 Gorai.001G155800 Gorai.001G161100 Gorai.001G163500 Gorai.001G164200 Gorai.001G168900 Gorai.001G170200 Gorai.001G170300 Gorai.001G172100 Gorai.001G180400 Gorai.001G181500
Gorai.001G183700 Gorai.001G186900 Gorai.001G203100 Gorai.001G204700 Gorai.001G224300 Gorai.001G225300 Gorai.001G235100 Gorai.001G246500 Gorai.001G248300 Gorai.001G250100 Gorai.001G271000 Gorai.002G011000 Gorai.002G012000 Gorai.002G014700 Gorai.002G030200 Gorai.002G051800 Gorai.002G052900 Gorai.002G054700 Gorai.002G059700 Gorai.002G079700 Gorai.002G081200 Gorai.002G084000 Gorai.002G099700 Gorai.002G101100 Gorai.002G112800
Gorai.002G116900 Gorai.002G123200 Gorai.002G124500 Gorai.002G128600 Gorai.002G130700 Gorai.002G134800 Gorai.002G139100 Gorai.002G152900 Gorai.002G160200 Gorai.002G163000 Gorai.002G176200 Gorai.002G176600 Gorai.002G182500 Gorai.002G184100 Gorai.002G185100 Gorai.002G188300 Gorai.002G192200 Gorai.002G206900 Gorai.002G221600 Gorai.002G222800 Gorai.002G230300 Gorai.002G238500 Gorai.002G240200 Gorai.002G249900 Gorai.002G254900
Gorai.002G255900 Gorai.002G256800 Gorai.002G268700 Gorai.003G003500 Gorai.003G003900 Gorai.003G015800 Gorai.003G021100 Gorai.003G023200 Gorai.003G060200 Gorai.003G064000 Gorai.003G064300 Gorai.003G064400 Gorai.003G068500 Gorai.003G079500 Gorai.003G086300 Gorai.003G088200 Gorai.003G093400 Gorai.003G093600 Gorai.003G103500 Gorai.003G104800 Gorai.003G110800 Gorai.003G123700 Gorai.003G125300 Gorai.003G126300 Gorai.003G127900
Gorai.003G134800 Gorai.003G149900 Gorai.003G153600 Gorai.003G165000 Gorai.004G001300 Gorai.004G006200 Gorai.004G010700 Gorai.004G014700 Gorai.004G015900 Gorai.004G016000 Gorai.004G017700 Gorai.004G029200 Gorai.004G030600 Gorai.004G030700 Gorai.004G031100 Gorai.004G038100 Gorai.004G041400 Gorai.004G046100 Gorai.004G060200 Gorai.004G067900 Gorai.004G068900 Gorai.004G073300 Gorai.004G073500 Gorai.004G075900 Gorai.004G083200
Gorai.004G097700 Gorai.004G099000 Gorai.004G104100 Gorai.004G104900 Gorai.004G119400 Gorai.004G121900 Gorai.004G123800 Gorai.004G133900 Gorai.004G135500 Gorai.004G140100 Gorai.004G140900 Gorai.004G146700 Gorai.004G150200 Gorai.004G152300 Gorai.004G160800 Gorai.004G165200 Gorai.004G194000 Gorai.004G195700 Gorai.004G198400 Gorai.004G199700 Gorai.004G219100 Gorai.004G227300 Gorai.004G231300 Gorai.004G249700 Gorai.004G270800
Gorai.004G278300 Gorai.004G289900 Gorai.004G292900 Gorai.004G294000 Gorai.005G025900 Gorai.005G040100 Gorai.005G046100 Gorai.005G048200 Gorai.005G055400 Gorai.005G094300 Gorai.005G095400 Gorai.005G105600 Gorai.005G129000 Gorai.005G131100 Gorai.005G141900 Gorai.005G152500 Gorai.005G153500 Gorai.005G159600 Gorai.005G161700 Gorai.005G177700 Gorai.005G188800 Gorai.005G195400 Gorai.005G201200 Gorai.005G202300 Gorai.005G221200
Gorai.005G222700 Gorai.005G226400 Gorai.005G228500 Gorai.005G232300 Gorai.005G238000 Gorai.005G245600 Gorai.005G250300 Gorai.005G259600 Gorai.005G266300 Gorai.005G269100 Gorai.005G269200 Gorai.006G010000 Gorai.006G010800 Gorai.006G023000 Gorai.006G031200 Gorai.006G048900 Gorai.006G059000 Gorai.006G061800 Gorai.006G063200 Gorai.006G075000 Gorai.006G076200 Gorai.006G082500 Gorai.006G087600 Gorai.006G091600 Gorai.006G104400
Gorai.006G125700 Gorai.006G134300 Gorai.006G145400 Gorai.006G148700 Gorai.006G157500 Gorai.006G174000 Gorai.006G180700 Gorai.006G192100 Gorai.006G215800 Gorai.006G215900 Gorai.006G217500 Gorai.006G225900 Gorai.006G227800 Gorai.006G236400 Gorai.006G274600 Gorai.007G000700 Gorai.007G010100 Gorai.007G055600 Gorai.007G059000 Gorai.007G060000 Gorai.007G067200 Gorai.007G086500 Gorai.007G086900 Gorai.007G095800 Gorai.007G110500
Gorai.007G116800 Gorai.007G123100 Gorai.007G123400 Gorai.007G124800 Gorai.007G135200 Gorai.007G135800 Gorai.007G136900 Gorai.007G157700 Gorai.007G159900 Gorai.007G166100 Gorai.007G173000 Gorai.007G187000 Gorai.007G215300 Gorai.007G218100 Gorai.007G230200 Gorai.007G235200 Gorai.007G241800 Gorai.007G242300 Gorai.007G249900 Gorai.007G250800 Gorai.007G266200 Gorai.007G267900 Gorai.007G268500 Gorai.007G284700 Gorai.007G292600
Gorai.007G295400 Gorai.007G341000 Gorai.007G342800 Gorai.007G347500 Gorai.007G355300 Gorai.007G366300 Gorai.008G002100 Gorai.008G004200 Gorai.008G010000 Gorai.008G011600 Gorai.008G021200 Gorai.008G048800 Gorai.008G052000 Gorai.008G063000 Gorai.008G068900 Gorai.008G071200 Gorai.008G075600 Gorai.008G077500 Gorai.008G087000 Gorai.008G091100 Gorai.008G097500 Gorai.008G113700 Gorai.008G114900 Gorai.008G140700 Gorai.008G142800
Gorai.008G151900 Gorai.008G165800 Gorai.008G172200 Gorai.008G175800 Gorai.008G187000 Gorai.008G214400 Gorai.008G224200 Gorai.008G228900 Gorai.008G237600 Gorai.008G243600 Gorai.008G245600 Gorai.008G246400 Gorai.008G246900 Gorai.008G247400 Gorai.008G260300 Gorai.008G266300 Gorai.008G267000 Gorai.008G274600 Gorai.008G296500 Gorai.009G000900 Gorai.009G009700 Gorai.009G022000 Gorai.009G031600 Gorai.009G045500 Gorai.009G047100
Gorai.009G052600 Gorai.009G059700 Gorai.009G072900 Gorai.009G075600 Gorai.009G091600 Gorai.009G094600 Gorai.009G101400 Gorai.009G101900 Gorai.009G105300 Gorai.009G115700 Gorai.009G129800 Gorai.009G130300 Gorai.009G135400 Gorai.009G143600 Gorai.009G155000 Gorai.009G176100 Gorai.009G192700 Gorai.009G200000 Gorai.009G201600 Gorai.009G220800 Gorai.009G226800 Gorai.009G227100 Gorai.009G235300 Gorai.009G237900 Gorai.009G241900
Gorai.009G251700 Gorai.009G257900 Gorai.009G259200 Gorai.009G278400 Gorai.009G280300 Gorai.009G282700 Gorai.009G288200 Gorai.009G301600 Gorai.009G303300 Gorai.009G308700 Gorai.009G309300 Gorai.009G309500 Gorai.009G324500 Gorai.009G326700 Gorai.009G336700 Gorai.009G344900 Gorai.009G369100 Gorai.009G371400 Gorai.009G384300 Gorai.009G387400 Gorai.009G397200 Gorai.009G404200 Gorai.009G408300 Gorai.009G437800 Gorai.009G445200
Gorai.010G008000 Gorai.010G013100 Gorai.010G023500 Gorai.010G026300 Gorai.010G029500 Gorai.010G039800 Gorai.010G041300 Gorai.010G051700 Gorai.010G053100 Gorai.010G058100 Gorai.010G068900 Gorai.010G071500 Gorai.010G077100 Gorai.010G080900 Gorai.010G087700 Gorai.010G103800 Gorai.010G120900 Gorai.010G124000 Gorai.010G126300 Gorai.010G128900 Gorai.010G130900 Gorai.010G150100 Gorai.010G171500 Gorai.010G177400 Gorai.010G180000
Gorai.010G186500 Gorai.010G189400 Gorai.010G200800 Gorai.010G224000 Gorai.010G224600 Gorai.010G225800 Gorai.010G226100 Gorai.010G227400 Gorai.010G228100 Gorai.010G229000 Gorai.010G235000 Gorai.010G245400 Gorai.010G248800 Gorai.010G254800 Gorai.011G012700 Gorai.011G014700 Gorai.011G018500 Gorai.011G030600 Gorai.011G037000 Gorai.011G039900 Gorai.011G053500 Gorai.011G054400 Gorai.011G059600 Gorai.011G069800 Gorai.011G073900
Gorai.011G077800 Gorai.011G106400 Gorai.011G113300 Gorai.011G130700 Gorai.011G130900 Gorai.011G132100 Gorai.011G182000 Gorai.011G195400 Gorai.011G212500 Gorai.011G220500 Gorai.011G235900 Gorai.011G237800 Gorai.011G243000 Gorai.011G245100 Gorai.011G246800 Gorai.011G247100 Gorai.011G255800 Gorai.011G266300 Gorai.011G272400 Gorai.011G282400 Gorai.011G288000 Gorai.011G294900 Gorai.012G009500 Gorai.012G028200 Gorai.012G033500
Gorai.012G046800 Gorai.012G050500 Gorai.012G058100 Gorai.012G067200 Gorai.012G069700 Gorai.012G087700 Gorai.012G091100 Gorai.012G100700 Gorai.012G113500 Gorai.012G115100 Gorai.012G116500 Gorai.012G123600 Gorai.012G130600 Gorai.012G142700 Gorai.012G146900 Gorai.012G150800 Gorai.012G159800 Gorai.012G162000 Gorai.012G178400 Gorai.012G181700 Gorai.013G002600 Gorai.013G005900 Gorai.013G010900 Gorai.013G015300 Gorai.013G015900
Gorai.013G023500 Gorai.013G023600 Gorai.013G023700 Gorai.013G028300 Gorai.013G040100 Gorai.013G043700 Gorai.013G055400 Gorai.013G057100 Gorai.013G070700 Gorai.013G071300 Gorai.013G086700 Gorai.013G088700 Gorai.013G101400 Gorai.013G115500 Gorai.013G117100 Gorai.013G119700 Gorai.013G121500 Gorai.013G128900 Gorai.013G130600 Gorai.013G138000 Gorai.013G138100 Gorai.013G142100 Gorai.013G151900 Gorai.013G157700 Gorai.013G178900
Gorai.013G179000 Gorai.013G180000 Gorai.013G180900 Gorai.013G191900 Gorai.013G213700 Gorai.013G221100 Gorai.013G230400 Gorai.013G238000 Gorai.013G245800 Gorai.013G246300 Gorai.013G256000 Gorai.013G271000 Gorai.013G272600 Gorai.N010500 Gorai.N015000 Gorai.N024700 Gorai.N025500
